# Photosynthesis > calvin cycle > ribulose-1,5-bisphosphat carboxylase/oxygenase (RuBisCo) activity > RuBisCo assembly

Organism: Spirodela polyrhiza
Source: MapMan bin assignment (PLAZA 5.0)

Photosynthesis > calvin cycle > ribulose-1,5-bisphosphat carboxylase/oxygenase (RuBisCo) activity > RuBisCo assembly > CPN60 chaperonin heterodimer (6):
- Spipo12G0014200
- Spipo16G0039200
- Spipo17G0043100
- Spipo1G0025400
- Spipo5G0039700
- Spipo5G0043900

Photosynthesis > calvin cycle > ribulose-1,5-bisphosphat carboxylase/oxygenase (RuBisCo) activity > RuBisCo assembly > auxiliary co-chaperone (CPN20) (2):
- Spipo0G0032100
- Spipo2G0030700

Photosynthesis > calvin cycle > ribulose-1,5-bisphosphat carboxylase/oxygenase (RuBisCo) activity > RuBisCo assembly > auxiliary co-chaperone (CPN10) (1):
Spipo11G0016200

Photosynthesis > calvin cycle > ribulose-1,5-bisphosphat carboxylase/oxygenase (RuBisCo) activity > RuBisCo assembly > assembly factor (RbcX) (1):
Spipo2G0071300

Photosynthesis > calvin cycle > ribulose-1,5-bisphosphat carboxylase/oxygenase (RuBisCo) activity > RuBisCo assembly > assembly factor (RAF1) (1):
- Spipo11G0057000

Photosynthesis > calvin cycle > ribulose-1,5-bisphosphat carboxylase/oxygenase (RuBisCo) activity > RuBisCo assembly > assembly factor (RAF2) (1):
Spipo11G0015500

Photosynthesis > calvin cycle > ribulose-1,5-bisphosphat carboxylase/oxygenase (RuBisCo) activity > RuBisCo assembly > assembly factor (BSD2) (1):
Spipo21G0001800

Identifier: 1.2.1.2
Parent bin: Photosynthesis > calvin cycle > ribulose-1,5-bisphosphat carboxylase/oxygenase (RuBisCo) activity
Child terms with annotated genes: Photosynthesis > calvin cycle > ribulose-1,5-bisphosphat carboxylase/oxygenase (RuBisCo) activity > RuBisCo assembly > CPN60 chaperonin heterodimer (6); Photosynthesis > calvin cycle > ribulose-1,5-bisphosphat carboxylase/oxygenase (RuBisCo) activity > RuBisCo assembly > auxiliary co-chaperone (CPN20) (2); Photosynthesis > calvin cycle > ribulose-1,5-bisphosphat carboxylase/oxygenase (RuBisCo) activity > RuBisCo assembly > auxiliary co-chaperone (CPN10) (1); Photosynthesis > calvin cycle > ribulose-1,5-bisphosphat carboxylase/oxygenase (RuBisCo) activity > RuBisCo assembly > assembly factor (RbcX) (1); Photosynthesis > calvin cycle > ribulose-1,5-bisphosphat carboxylase/oxygenase (RuBisCo) activity > RuBisCo assembly > assembly factor (RAF1) (1); Photosynthesis > calvin cycle > ribulose-1,5-bisphosphat carboxylase/oxygenase (RuBisCo) activity > RuBisCo assembly > assembly factor (RAF2) (1); Photosynthesis > calvin cycle > ribulose-1,5-bisphosphat carboxylase/oxygenase (RuBisCo) activity > RuBisCo assembly > assembly factor (BSD2) (1)
